L-cysteine biosynthesis in Paenibacillus durus

Class: Amino-acid biosynthesis. Proteins placed by automatic annotation (unreviewed entries).

Sub-pathway: L-cysteine from L-serine
Step 1 of 2: serine O-acetyltransferase (EC 2.3.1.30). Genes: PDUR_24560 (A0A089HUC2)
  L-serine + acetyl-CoA = O-acetyl-L-serine + CoA [RHEA:24560]
Step 2 of 2: cysteine synthase (EC 2.5.1.47). Genes: PDUR_07150 (A0A089HID4), PDUR_00330 (A0A089HIZ1), PDUR_12155 (A0A089HN87), PDUR_13295 (A0A089IUX2)
  O-acetyl-L-serine + hydrogen sulfide = L-cysteine + acetate [RHEA:14829]
